A KEGG organism pathway
Organism: Barnesiella viscericola (Prokaryotes > Bacteria > Bacteroidota > Barnesiella)
Derived from the reference map by orthology, which does not show that the pathway is active here.
Only part of this genome's gene assignments is listed here.

Reactions:
L-Tyrosine => L-Tyrosyl-tRNA(Tyr). ATP + L-Tyrosine + tRNA(Tyr) <=> AMP + Diphosphate + L-Tyrosyl-tRNA(Tyr) (R02918, EC 6.1.1.1). Catalysed by tyrosyl-tRNA synthetase: BARVI_07675.
L-Alanine => L-Alanyl-tRNA. ATP + L-Alanine + tRNA(Ala) <=> AMP + Diphosphate + L-Alanyl-tRNA (R03038, EC 6.1.1.7). Catalysed by alanyl-tRNA synthetase: BARVI_05375.
L-Arginine => L-Arginyl-tRNA(Arg). ATP + L-Arginine + tRNA(Arg) <=> AMP + Diphosphate + L-Arginyl-tRNA(Arg) (R03646, EC 6.1.1.19). Catalysed by arginyl-tRNA synthetase: BARVI_07875.
L-Asparagine => L-Asparaginyl-tRNA(Asn). ATP + L-Asparagine + tRNA(Asn) <=> AMP + Diphosphate + L-Asparaginyl-tRNA(Asn) (R03648, EC 6.1.1.22). Catalysed by asparaginyl-tRNA synthetase: BARVI_09050.
L-Cysteine => L-Cysteinyl-tRNA(Cys). ATP + L-Cysteine + tRNA(Cys) <=> AMP + Diphosphate + L-Cysteinyl-tRNA(Cys) (R03650, EC 6.1.1.16). Catalysed by cysteinyl-tRNA synthetase: BARVI_07865.
L-Glutamine => Glutaminyl-tRNA. ATP + L-Glutamine + tRNA(Gln) <=> AMP + Diphosphate + Glutaminyl-tRNA (R03652, EC 6.1.1.18). Catalysed by glutaminyl-tRNA synthetase: BARVI_01435.
Glycine => Glycyl-tRNA(Gly). ATP + Glycine + tRNA(Gly) <=> AMP + Diphosphate + Glycyl-tRNA(Gly) (R03654, EC 6.1.1.14). Catalysed by glycyl-tRNA synthetase: BARVI_05250.
L-Histidine => L-Histidyl-tRNA(His). ATP + L-Histidine + tRNA(His) <=> AMP + Diphosphate + L-Histidyl-tRNA(His) (R03655, EC 6.1.1.21). Catalysed by histidyl-tRNA synthetase: BARVI_06180.
L-Isoleucine => L-Isoleucyl-tRNA(Ile). ATP + L-Isoleucine + tRNA(Ile) <=> AMP + Diphosphate + L-Isoleucyl-tRNA(Ile) (R03656, EC 6.1.1.5). Catalysed by isoleucyl-tRNA synthetase: BARVI_01225.
L-Leucine => L-Leucyl-tRNA. ATP + L-Leucine + tRNA(Leu) <=> AMP + Diphosphate + L-Leucyl-tRNA (R03657, EC 6.1.1.4). Catalysed by leucyl-tRNA synthetase: BARVI_07615.
L-Lysine => L-Lysyl-tRNA. ATP + L-Lysine + tRNA(Lys) <=> AMP + Diphosphate + L-Lysyl-tRNA (R03658, EC 6.1.1.6). Catalysed by lysyl-tRNA synthetase, class II: BARVI_05560.
L-Methionine => L-Methionyl-tRNA. ATP + L-Methionine + tRNA(Met) <=> AMP + Diphosphate + L-Methionyl-tRNA (R03659, EC 6.1.1.10). Catalysed by methionyl-tRNA synthetase: BARVI_06990.
L-Methionyl-tRNA + 10-Formyltetrahydrofolate <=> Tetrahydrofolate + N-Formylmethionyl-tRNA (R03940, EC 2.1.2.9). Catalysed by methionyl-tRNA formyltransferase: BARVI_04585.
L-Phenylalanine => L-Phenylalanyl-tRNA(Phe). ATP + L-Phenylalanine + tRNA(Phe) <=> AMP + Diphosphate + L-Phenylalanyl-tRNA(Phe) (R03660, EC 6.1.1.20). Catalysed by phenylalanyl-tRNA synthetase alpha chain: BARVI_01570; phenylalanyl-tRNA synthetase beta chain: BARVI_04805.
L-Proline => L-Prolyl-tRNA(Pro). ATP + L-Proline + tRNA(Pro) <=> AMP + Diphosphate + L-Prolyl-tRNA(Pro) (R03661, EC 6.1.1.15). Catalysed by prolyl-tRNA synthetase: BARVI_11560.
L-Serine => L-Seryl-tRNA(Ser). ATP + L-Serine + tRNA(Ser) <=> AMP + Diphosphate + L-Seryl-tRNA(Ser) (R03662, EC 6.1.1.11). Catalysed by seryl-tRNA synthetase: BARVI_06680.
L-Threonine => L-Threonyl-tRNA(Thr). ATP + L-Threonine + tRNA(Thr) <=> AMP + Diphosphate + L-Threonyl-tRNA(Thr) (R03663, EC 6.1.1.3). Catalysed by threonyl-tRNA synthetase: BARVI_03380.
L-Tryptophan => L-Tryptophanyl-tRNA(Trp). ATP + L-Tryptophan + tRNA(Trp) <=> AMP + Diphosphate + L-Tryptophanyl-tRNA(Trp) (R03664, EC 6.1.1.2). Catalysed by tryptophanyl-tRNA synthetase: BARVI_11125.
L-Valine => L-Valyl-tRNA(Val). ATP + L-Valine + tRNA(Val) <=> AMP + Diphosphate + L-Valyl-tRNA(Val) (R03665, EC 6.1.1.9). Catalysed by valyl-tRNA synthetase: BARVI_02880.
L-Aspartate => L-Aspartyl-tRNA(Asp). tRNA(Asp) + L-Aspartate + ATP <=> L-Aspartyl-tRNA(Asp) + Diphosphate + AMP (R05577, EC 6.1.1.12). Catalysed by aspartyl-tRNA synthetase: BARVI_00665.
L-Glutamate => L-Glutamyl-tRNA(Glu). tRNA(Glu) + L-Glutamate + ATP <=> L-Glutamyl-tRNA(Glu) + Diphosphate + AMP (R05578, EC 6.1.1.17). Catalysed by glutamyl-tRNA synthetase: BARVI_10190.
L-Serine => L-Seryl-tRNA(Sec). ATP + L-Serine + tRNA(Sec) <=> AMP + Diphosphate + L-Seryl-tRNA(Sec) (R08218, EC 6.1.1.11). Catalysed by seryl-tRNA synthetase: BARVI_06680.

Other genes on the map:
BARVI_11180: tRNA-Asp [K14221]
BARVI_11655: tRNA-Ile [K14227]
BARVI_09500: tRNA-Phe [K14231]

Name of this pathway: Aminoacyl-tRNA biosynthesis - Barnesiella viscericola
KEGG pathway bvs00970
Class: Genetic Information Processing > Translation
